# Sphingolipid metabolism - Sphingobacterium oryzagri
KEGG pathway sop00600
Organism: Sphingobacterium oryzagri (Prokaryotes > Bacteria > Bacteroidota > Sphingobacterium)
Derived from the reference map by orthology, which does not show that the pathway is active here.
Only part of this genome's gene assignments is listed here.
Class: Metabolism > Lipid metabolism

## Reactions
Lactosylceramide => Glucosylceramide. Lactosylceramide + H2O <=> Glucosylceramide + D-Galactose (R03355, EC 3.2.1.23). Catalysed by beta-galactosidase: PQ465_11170, PQ465_14725.
